Coenzyme A biosynthesis in Pseudidiomarina marina

Class: Cofactor biosynthesis. Proteins placed by automatic annotation (unreviewed entries).

Sub-pathway: CoA from (R)-pantothenate
Step 1 of 5: pantothenate kinase (EC 2.7.1.33). Genes: coaX (CWI76_00020, A0A432YIC3)
  (R)-pantothenate + ATP = (R)-4'-phosphopantothenate + ADP + H(+) [RHEA:16373]
Step 3 of 5: phosphopantothenoylcysteine decarboxylase (EC 4.1.1.36); phosphopantothenate--cysteine ligase (CTP) (EC 6.3.2.5). Genes: coaBC (CWI76_07270, A0A432YG42)
  N-[(R)-4-phosphopantothenoyl]-L-cysteine + H(+) = (R)-4'-phosphopantetheine + CO2 [RHEA:16793]
  (R)-4'-phosphopantothenate + L-cysteine + CTP = N-[(R)-4-phosphopantothenoyl]-L-cysteine + CMP + diphosphate + H(+) [RHEA:19397]
Step 4 of 5: pantetheine-phosphate adenylyltransferase (EC 2.7.7.3). Genes: coaD (CWI76_07110, A0A432YG14)
  (R)-4'-phosphopantetheine + ATP + H(+) = 3'-dephospho-CoA + diphosphate [RHEA:19801]
Step 5 of 5: dephospho-CoA kinase (EC 2.7.1.24). Genes: coaE (CWI76_06365, A0A432YFM5)
  3'-dephospho-CoA + ATP = ADP + CoA + H(+) [RHEA:18245]
